MapMan bin: Protein biosynthesis > organelle machinery > plastidial ribosome > small ribosomal subunit proteome > component psPSRP2
Species: Davidia involucrata
Database: MapMan bin assignment (PLAZA 5.0)
Identifier: 17.7.2.2.22
Parent bin: Protein biosynthesis > organelle machinery > plastidial ribosome > small ribosomal subunit proteome

Genes assigned to this bin (3):
- Dinv43474
- Dinv43909
- Dinv00377
